Organism: Embleya scabrispora. Proteins placed by automatic annotation (unreviewed entries).

Sub-pathway: 5-aminolevulinate from L-glutamyl-tRNA(Glu)
Step 1 of 2: glutamyl-tRNA reductase (EC 1.2.1.70). Genes: hemA (B4N89_16705, A0A1T3NZT2)
  (S)-4-amino-5-oxopentanoate + tRNA(Glu) + NADP(+) = L-glutamyl-tRNA(Glu) + NADPH + H(+) [RHEA:12344]
Step 2 of 2: glutamate-1-semialdehyde 2,1-aminomutase (EC 5.4.3.8). Genes: hemL (B4N89_17590, A0A1T3P0V2)
  (S)-4-amino-5-oxopentanoate = 5-aminolevulinate [RHEA:14265]

Sub-pathway: coproporphyrinogen-III from 5-aminolevulinate
Step 1 of 4: porphobilinogen synthase (EC 4.2.1.24). Genes: B4N89_16720 (A0A1T3P0F2)
  2 5-aminolevulinate = porphobilinogen + 2 H2O + H(+) [RHEA:24064]
Step 4 of 4: uroporphyrinogen decarboxylase (EC 4.1.1.37). Genes: hemE (B4N89_06290, A0A1T3NUZ1)
  uroporphyrinogen III + 4 H(+) = coproporphyrinogen III + 4 CO2 [RHEA:19865]

Pathway: protoporphyrin-IX biosynthesis (porphyrin-containing compound metabolism) in Embleya scabrispora.
